tRNA modification in Asticcacaulis excentricus CB 48 CS 48

Genome GCF_000175215.2 (Alphaproteobacteria); 38 of 67 orthologous groups present.

- DusA, tRNA-dihydrouridine synthase (COG0042; EC 1.3.1.91): ASTEX_RS03290 (WP_013478184.1, 343 aa), ASTEX_RS14260 (WP_013480333.1, 327 aa)
- MiaA, tRNA A37 N6-isopentenylltransferase MiaA (COG0324; EC 2.5.1.75): ASTEX_RS08640 (WP_013479235.1, 284 aa)
- MiaB, tRNA A37 methylthiotransferase MiaB (COG0621; EC 2.8.4.3): ASTEX_RS00535 (WP_013477646.1, 470 aa), ASTEX_RS00805 (WP_041658393.1, 455 aa), ASTEX_RS01310 (WP_013477800.1, 443 aa)
- MiaE, tRNA isopentenyl-2-thiomethyl-A37 hydroxylase MiaE (COG4445): ASTEX_RS13610 (WP_013480210.1, 206 aa)
- TsaB, tRNA A37 threonylcarbamoyladenosine modification protein TsaB (COG1214): ASTEX_RS00785 (WP_013477697.1, 223 aa)
- TsaC, tRNA A37 threonylcarbamoyladenosine synthetase subunit TsaC/SUA5/YrdC (COG0009; EC 2.7.7.87): ASTEX_RS15105 (WP_013480502.1, 309 aa)
- TsaD, tRNA A37 threonylcarbamoyltransferase TsaD (COG0533; EC 2.3.1.234): ASTEX_RS03685 (WP_013478265.1, 381 aa)
- TsaE, tRNA A37 threonylcarbamoyladenosine biosynthesis protein TsaE (COG0802): ASTEX_RS00380 (WP_013477615.1, 145 aa)
- TrmB, tRNA G46 N7-methylase TrmB (COG0220; EC 2.1.1.33): ASTEX_RS00840 (WP_013477708.1, 237 aa)
- TrmD, tRNA G37 N-methylase TrmD (COG0336; EC 2.1.1.228): ASTEX_RS00935 (WP_013477726.1, 253 aa)
- MnmA, tRNA U34 2-thiouridine synthase MnmA/TrmU, contains the PP-loop ATPase domain (COG0482; EC 2.8.1.13): ASTEX_RS02895 (WP_013478107.1, 402 aa)
- MnmC, tRNA U34 5-methylaminomethyl-2-thiouridine-forming methyltransferase MnmC (COG4121; EC 2.1.1.61): ASTEX_RS12665 (WP_013480032.1, 575 aa)
- MnmE, tRNA U34 5-carboxymethylaminomethyl modifying GTPase MnmE/TrmE (COG0486): ASTEX_RS00685 (WP_041658675.1, 443 aa)
- MnmG, tRNA U34 5-carboxymethylaminomethyl modifying enzyme MnmG/GidA (COG0445): ASTEX_RS00680 (WP_013477675.1, 620 aa)
- PcnB, tRNA nucleotidyltransferase/poly(A) polymerase (COG0617; EC 2.7.7.72): ASTEX_RS05635 (WP_013478645.1, 409 aa)
- QueA, S-adenosylmethionine:tRNA-ribosyltransferase-isomerase (queuine synthetase) (COG0809; EC 2.4.99.17): ASTEX_RS13090 (WP_013480113.1, 348 aa)
- QueC, 7-cyano-7-deazaguanine synthase (queuosine biosynthesis) (COG0603; EC 6.3.4.20): ASTEX_RS13035 (WP_013480103.1, 241 aa)
- QueD, 6-pyruvoyl-tetrahydropterin synthase (COG0720; EC 4.1.2.50): ASTEX_RS03350 (WP_013478197.1, 185 aa)
- QueE, 7-carboxy-7-deazaguanine synthase NrdG/QueE (COG0602; EC:4.3.99.3): ASTEX_RS13040 (WP_013480104.1, 216 aa)
- QueFC, NADPH-dependent 7-cyano-7-deazaguanine reductase QueF, C-terminal domain (COG0780; EC 1.7.1.13): ASTEX_RS09135 (WP_013479332.1, 153 aa)
- QueG, Epoxyqueuosine reductase QueG (queuosine biosynthesis) (COG1600; EC 1.17.99.6): ASTEX_RS10365 (WP_218918624.1, 386 aa)
- SpoU, tRNA G18 (ribose-2'-O)-methylase SpoU (COG0566; EC 2.1.1.34): ASTEX_RS05030 (WP_013478530.1, 253 aa), ASTEX_RS13540 (WP_013480197.1, 322 aa), ASTEX_RS14805 (WP_013480439.1, 264 aa)
- TadA, tRNA(Arg) A34 adenosine deaminase TadA (COG0590; EC 3.5.4.33): ASTEX_RS17195 (WP_013480906.1, 162 aa)
- RluF, tRNA(Tyr)-35 pseudouridylate synthase RluF (COG1187): ASTEX_RS08185 (WP_013479143.1, 233 aa), ASTEX_RS17245 (WP_013480917.1, 255 aa), ASTEX_RS20885 (WP_083805651.1, 651 aa)
- Tgt, Queuine/archaeosine tRNA-ribosyltransferase (COG0343; EC 2.4.2.29): ASTEX_RS13065 (WP_013480108.1, 373 aa)
- TilS, tRNA(Ile)-lysidine synthase TilS/MesJ or tRNA-C32 2-thiocytidine synthase TtcA (COG0037; EC 6.3.4.19;EC 2.8.1.-): ASTEX_RS19305 (WP_280959863.1, 382 aa)
- Trm4, tRNA-C34 or C48 C5-methylase Trm4/Trm9 (COG0144; EC:2.1.1.229;EC 2.1.1.-): ASTEX_RS00075 (WP_013477554.1, 464 aa), ASTEX_RS13140 (WP_013480124.1, 429 aa)
- Trm7, tRNA-C32/G34 (ribose-2'-O)-methylase Trm7 (COG0293; EC 2.1.1.205): ASTEX_RS13110 (WP_013480117.1, 238 aa)
- TrmA, tRNA/tmRNA/rRNA uracil-C5-methylase, TrmA/RlmC/RlmD family (COG2265; EC 2.1.1.35;EC 2.1.1.189;EC 2.1.1.190): ASTEX_RS15530 (WP_013480586.1, 419 aa)
- TrmFO, Folate-dependent tRNA-U54 methylase TrmFO/GidA (COG1206; EC 2.1.1.74): ASTEX_RS06170 (WP_144004622.1, 467 aa)
- TrmJ, tRNA-C32,U32 (ribose-2'-O)-methylase TrmJ or a related methyltransferase (COG0565; EC 2.1.1.200): ASTEX_RS12405 (WP_013479986.1, 264 aa)
- Dcm, tRNA-C38 C5-methylase DNMT2/TRDMT1 (COG0270; EC 2.1.1.204): ASTEX_RS07365 (WP_013478980.1, 410 aa)
- CmoM, tRNA-U34 5-carboxymethoxyuridine methylase CmoM (COG2227; EC:2.1.1.-): ASTEX_RS10190 (WP_013479543.1, 183 aa), ASTEX_RS13410 (WP_013480174.1, 230 aa), ASTEX_RS13545 (WP_013480198.1, 206 aa), ASTEX_RS16100 (WP_041659632.1, 252 aa), ASTEX_RS19955 (WP_168148111.1, 250 aa)
- TapT, tRNA-U47 aminocarboxypropyltransferase TapT (COG1187; EC:2.5.1.25): ASTEX_RS08185 (WP_013479143.1, 233 aa), ASTEX_RS17245 (WP_013480917.1, 255 aa), ASTEX_RS20885 (WP_083805651.1, 651 aa)
- TrmL, tRNA(Leu) C34 or U34 (ribose-2'-O)-methylase TrmL, contains SPOUT domain (COG0219; EC 2.1.1.207): ASTEX_RS05650 (WP_013478648.1, 159 aa)
- TrmN6, tRNA1(Val) A37 N6-methylase TrmN6 (COG4123; EC 2.1.1.223): ASTEX_RS08005 (WP_013479107.1, 244 aa)
- TruA, tRNA-U38,U39,U40 pseudouridine synthase TruA (COG0101; EC 5.4.99.12): ASTEX_RS04415 (WP_013478409.1, 257 aa)
- TruB, tRNA-U55 pseudouridine synthase TruB (COG0130; EC 5.4.99.25): ASTEX_RS00900 (WP_013477719.1, 317 aa)
Not found in this genome: TcdA (COG1179), Bud32 (COG3642), Pcc1 (COG2892), Trm11 (COG1041), CCA1 (COG1746), Cgi121 (COG1617), Gcd14 (COG2519), Pus10 (COG1258), SEN2 (COG1676), SelU (COG2603), Tan1 (COG1818), Thg1 (COG4021), TiaS (COG1571), TmcA (COG1444), TmcAL (COG1323), Trl1 (COG5324), Trm5 (COG2520), CmoB (COG0500), TrmK (COG2384), TrmO (COG1720), TrmR (COG4122), TrmY (COG1901), Trm1 (COG1867), Trm10 (COG2419), Trm14 (COG0116), TruD (COG0585), Tyw1 (COG0731), Tyw3 (COG1590),  (COG2117)
